# Alanine, aspartate and glutamate metabolism - Edwardsiella tarda
KEGG pathway etd00250
Organism: Edwardsiella tarda (Prokaryotes > Bacteria > Enterobacteria > Edwardsiella)
Derived from the reference map by orthology, which does not show that the pathway is active here.
Class: Metabolism > Amino acid metabolism

GABA (gamma-Aminobutyrate) shunt (module M00027, partly present)
1. L-Glutamate => 4-Aminobutanoate. L-Glutamate <=> 4-Aminobutanoate + CO2 (R00261, EC 4.1.1.15). Catalysed by glutamate decarboxylase: ETAF_2604.
2. 4-Aminobutanoate <=> Succinate semialdehyde. Reaction R01648 or R10178. No gene is listed for this step.
3. Succinate semialdehyde => Succinate. Succinate semialdehyde + NAD+ + H2O <=> Succinate + NADH + H+ (R00713, EC 1.2.1.16). Catalysed by succinate-semialdehyde dehydrogenase / glutarate-semialdehyde dehydrogenase: ETAF_0519. Alternatively: Succinate semialdehyde + NADP+ + H2O <=> Succinate + NADPH + H+ (R00714, EC 1.2.1.16, 1.2.1.79). Catalysed by succinate-semialdehyde dehydrogenase / glutarate-semialdehyde dehydrogenase: ETAF_0519.

Further reactions
- L-Glutamate <=> Ammonia + 2-Oxoglutarate. L-Glutamate + NADP+ + H2O <=> 2-Oxoglutarate + Ammonia + NADPH + H+ (R00248, EC 1.4.1.13, 1.4.1.4). Catalysed by glutamate dehydrogenase (NADP+): ETAF_3039; glutamate synthase (NADPH) large chain: ETAF_0478; glutamate synthase (NADPH) small chain: ETAF_0477.
- L-Glutamine + 2-Oxoglutarate => L-Glutamate. 2 L-Glutamate + NADP+ <=> L-Glutamine + 2-Oxoglutarate + NADPH + H+ (R00114, EC 1.4.1.13). Catalysed by glutamate synthase (NADPH) large chain: ETAF_0478; glutamate synthase (NADPH) small chain: ETAF_0477.
- L-Glutamate => L-Glutamine. ATP + L-Glutamate + Ammonia <=> ADP + Orthophosphate + L-Glutamine (R00253, EC 6.3.1.2). Catalysed by glutamine synthetase: ETAF_3155.
- L-Glutamine => Ammonia + L-Glutamate. L-Glutamine + H2O <=> L-Glutamate + Ammonia (R00256, EC 3.5.1.2, 6.3.5.5). Catalysed by glutaminase: ETAF_2602, ETAF_0231; carbamoyl-phosphate synthase large subunit: ETAF_0540; carbamoyl-phosphate synthase small subunit: ETAF_0539.
- L-Glutamine => Carbamoyl phosphate. 2 ATP + L-Glutamine + HCO3- + H2O <=> 2 ADP + Orthophosphate + L-Glutamate + Carbamoyl phosphate (R00575, EC 6.3.5.5). Catalysed by carbamoyl-phosphate synthase large subunit: ETAF_0540; carbamoyl-phosphate synthase small subunit: ETAF_0539.
- L-Glutamine => D-Glucosamine 6-phosphate. L-Glutamine + D-Fructose 6-phosphate <=> L-Glutamate + D-Glucosamine 6-phosphate (R00768, EC 2.6.1.16). Catalysed by glutamine---fructose-6-phosphate transaminase (isomerizing): ETAF_3196.
- L-Glutamine => 5-Phosphoribosylamine. 5-Phosphoribosylamine + Diphosphate + L-Glutamate <=> L-Glutamine + 5-Phospho-alpha-D-ribose 1-diphosphate + H2O (R01072, EC 2.4.2.14). Catalysed by amidophosphoribosyltransferase: ETAF_2179.
- (S)-1-Pyrroline-5-carboxylate <=> L-Glutamate. (S)-1-Pyrroline-5-carboxylate + NAD+ + 2 H2O <=> L-Glutamate + NADH + H+ (R00707, EC 1.2.1.88). Catalysed by RHH-type transcriptional regulator, proline utilization regulon repressor / proline dehydrogenase / delta 1-pyrroline-5-carboxylate dehydrogenase: ETAF_1499.
- (S)-1-Pyrroline-5-carboxylate <=> L-Glutamate. (S)-1-Pyrroline-5-carboxylate + NADP+ + 2 H2O <=> L-Glutamate + NADPH + H+ (R00708, EC 1.2.1.88). Catalysed by RHH-type transcriptional regulator, proline utilization regulon repressor / proline dehydrogenase / delta 1-pyrroline-5-carboxylate dehydrogenase: ETAF_1499.
- L-Alanine <=> Pyruvate. L-Alanine + 2-Oxoglutarate <=> Pyruvate + L-Glutamate (R00258, EC 2.6.1.2). Catalysed by alanine-synthesizing transaminase: ETAF_2162.
- L-Aspartate <=> Oxaloacetate. L-Aspartate + 2-Oxoglutarate <=> Oxaloacetate + L-Glutamate (R00355, EC 2.6.1.1). Catalysed by aspartate aminotransferase: ETAF_1149.
- L-Aspartate => L-Asparagine. ATP + L-Aspartate + Ammonia <=> AMP + Diphosphate + L-Asparagine (R00483, EC 6.3.1.1). Catalysed by aspartate--ammonia ligase: ETAF_3181.
- L-Asparagine => L-Aspartate. L-Asparagine + H2O <=> L-Aspartate + Ammonia (R00485, EC 3.5.1.1). Catalysed by L-asparaginase: ETAF_1971, ETAF_1381.
- L-Aspartate => Fumarate. L-Aspartate <=> Fumarate + Ammonia (R00490, EC 4.3.1.1). Catalysed by aspartate ammonia-lyase: ETAF_0270.
- L-Aspartate <=> D-Aspartate (R00491, EC 5.1.1.13). Catalysed by aspartate racemase: ETAF_0858.
- L-Aspartate <=> L-Asparagine. ATP + L-Aspartate + L-Glutamine + H2O <=> AMP + Diphosphate + L-Asparagine + L-Glutamate (R00578, EC 6.3.5.4). Catalysed by asparagine synthase (glutamine-hydrolysing): ETAF_2362.
- L-Aspartate => N6-(1,2-Dicarboxyethyl)-AMP. GTP + IMP + L-Aspartate <=> GDP + Orthophosphate + N6-(1,2-Dicarboxyethyl)-AMP (R01135, EC 6.3.4.4). Catalysed by adenylosuccinate synthase: ETAF_0312.
- N6-(1,2-Dicarboxyethyl)-AMP => Fumarate. N6-(1,2-Dicarboxyethyl)-AMP <=> Fumarate + AMP (R01083, EC 4.3.2.2). Catalysed by adenylosuccinate lyase: ETAF_1855.
- L-Aspartate => N-Carbamoyl-L-aspartate. Carbamoyl phosphate + L-Aspartate <=> Orthophosphate + N-Carbamoyl-L-aspartate (R01397, EC 2.1.3.2). Catalysed by aspartate carbamoyltransferase catalytic subunit: ETAF_2820; aspartate carbamoyltransferase regulatory subunit: pyrI (ETAF_2819).
- L-Aspartate => N-(L-Arginino)succinate. ATP + L-Citrulline + L-Aspartate <=> AMP + Diphosphate + N-(L-Arginino)succinate (R01954, EC 6.3.4.5). Catalysed by argininosuccinate synthase: ETAF_3142.
- N-(L-Arginino)succinate => Fumarate. N-(L-Arginino)succinate <=> Fumarate + L-Arginine (R01086, EC 4.3.2.1). Catalysed by argininosuccinate lyase: ETAF_3141.

Compounds on the reference map, across all species
Ammonia; Pyruvate; L-Glutamate; 2-Oxoglutarate; Oxaloacetate; L-Alanine; Succinate; L-Aspartate; L-Glutamine; Fumarate; L-Asparagine; Citrate; Carbamoyl phosphate; Succinate semialdehyde; 4-Aminobutanoate; D-Glucosamine 6-phosphate; D-Aspartate; N-Carbamoyl-L-aspartate; 2-Oxoglutaramate; N-Acetyl-L-aspartate; 2-Oxosuccinamate; 5-Phosphoribosylamine; N-(L-Arginino)succinate; N6-(1,2-Dicarboxyethyl)-AMP; (S)-1-Pyrroline-5-carboxylate; N-Acetylaspartylglutamate; beta-Citryl-L-glutamate; N-Acetylaspartylglutamylglutamate

Related pathways
- Glycolysis / Gluconeogenesis; Citrate cycle (TCA cycle); Arginine biosynthesis; Purine metabolism; Pyrimidine metabolism; Glycine, serine and threonine metabolism; Monobactam biosynthesis; Lysine biosynthesis; Arginine and proline metabolism; Histidine metabolism; beta-Alanine metabolism; Cyanoamino acid metabolism; D-Amino acid metabolism; Glutathione metabolism; Amino sugar and nucleotide sugar metabolism; Pyruvate metabolism; Glyoxylate and dicarboxylate metabolism; Butanoate metabolism; C5-Branched dibasic acid metabolism; Nicotinate and nicotinamide metabolism; Pantothenate and CoA biosynthesis; Porphyrin metabolism; Nitrogen metabolism
